Organism: Bacillus mesophilum. Proteins placed by automatic annotation (unreviewed entries).

Member: phosphatidylglycerol--prolipoprotein diacylglyceryl transferase (EC 2.5.1.145). Genes: lgt (F7732_11710, A0A7V7RLQ2)
  L-cysteinyl-[prolipoprotein] + a 1,2-diacyl-sn-glycero-3-phospho-(1'-sn-glycerol) = an S-1,2-diacyl-sn-glyceryl-L-cysteinyl-[prolipoprotein] + sn-glycerol 1-phosphate + H(+) [RHEA:56712]

Pathway: lipoprotein biosynthesis (diacylglyceryl transfer) (protein modification) in Bacillus mesophilum.
